EMBL GEMs Serinicoccus marinus DSM 15273: Amino acids and related molecules
Organism: Serinicoccus marinus DSM 15273
5 reactions and 5 genes.
The model file names no subsystems; reactions are grouped by the subsystem or pathway that their identifiers have in BiGG, VMH, KEGG or MetaCyc, so a group may be only a fragment of its pathway.

reaction | equation | compartment | EC | gene rule | PMID
ACODA_1: Acetylornithine deacetylase | N2-Acetyl-L-ornithine + H2O => Acetate + L Ornithine | cytosol | 3.5.1.14, 3.5.1.16 | WP_084485068.1 | -
ORNTA_1: Ornithine transaminase | 2-Oxoglutarate + L Ornithine => L-Glutamate + L-Glutamate 5-semialdehyde | cytosol | 2.6.1.13 | WP_022925245.1 | -
GGTAe2: Gamma glutamyltransferase | Reduced glutathione + H2O <=> Cys-Gly + L-Glutamate | extracellular space | 3.4.19, 3.4.19.13 | WP_022925529.1 | -
IZPN_1: Imidazolonepropionase | H2O + 4-Imidazolone-5-propanoate => N-Formimidoyl-L-glutamate | cytosol | 3.5.2, 3.5.2.7 | WP_022925756.1 | -
TRPAS1: Tryptophanase  L cysteine | L-Cysteine + H2O => H+ + Hydrogen sulfide + Ammonium + Pyruvate | cytosol | 4.4.1.1, 4.4.1.28, 4.4.1.8 | WP_022925798.1 | -